# Chloroalkane and chloroalkene degradation - Candidatus Formimonas warabiya
KEGG pathway fwa00625
Organism: Candidatus Formimonas warabiya (Prokaryotes > Bacteria > Clostridia > Formimonas)
The steps and any description are KEGG's general ones. This genome's genes are matched to them by orthology.
Class: Metabolism > Xenobiotics biodegradation and metabolism

Reactions
- Chloroacetaldehyde => Chloroacetic acid. Chloroacetaldehyde + NAD+ + H2O <=> Chloroacetic acid + NADH + H+ (R05286, EC 1.2.1.3). Catalysed by aldehyde dehydrogenase (NAD+): DCMF_09045.
- trans-3-Chloro-2-propene-1-ol => trans-3-Chloroallyl aldehyde. trans-3-Chloro-2-propene-1-ol + NAD+ <=> trans-3-Chloroallyl aldehyde + NADH + H+ (R05233, EC 1.1.1.1). Catalysed by alcohol dehydrogenase: DCMF_09040, DCMF_16920.
- trans-3-Chloroallyl aldehyde => trans-3-Chloroacrylic acid. trans-3-Chloroallyl aldehyde + H2O <=> trans-3-Chloroacrylic acid + 2 H+ (R05237, EC 1.2.1.3). Catalysed by aldehyde dehydrogenase (NAD+): DCMF_09045.
- cis-3-Chloro-2-propene-1-ol => cis-3-Chloroallyl aldehyde. cis-3-Chloro-2-propene-1-ol + NAD+ <=> cis-3-Chloroallyl aldehyde + NADH + H+ (R05234, EC 1.1.1.1). Catalysed by alcohol dehydrogenase: DCMF_09040, DCMF_16920.
- cis-3-Chloroallyl aldehyde => cis-3-Chloroacrylic acid. cis-3-Chloroallyl aldehyde + H2O <=> cis-3-Chloroacrylic acid + 2 H+ (R05238, EC 1.2.1.3). Catalysed by aldehyde dehydrogenase (NAD+): DCMF_09045.
- Acetylene => Ethylene. Acetylene + Reduced ferredoxin + 2 H+ + ATP + H2O <=> Ethylene + Oxidized ferredoxin + ADP + Orthophosphate (R05496, EC 1.18.6.1). Catalysed by nitrogenase molybdenum-iron protein alpha chain: DCMF_27630; nitrogenase iron protein NifH: DCMF_24885, DCMF_27565; nitrogenase molybdenum-iron protein beta chain: DCMF_27625, DCMF_27640.
